# Purine metabolism - Aspergillus nidulans
KEGG pathway ani00230
Organism: Aspergillus nidulans (Eukaryotes > Fungi > Ascomycetes > Eurotiomycetes)
Projected from a reference pathway through KEGG orthologs, so not all of it need apply to this organism.
Class: Metabolism > Nucleotide metabolism

## De novo purine biosynthesis, PRPP + glutamine => IMP (module M00048, complete in this genome)
(1) 5-Phospho-alpha-D-ribose 1-diphosphate + L-Glutamine => 5-Phosphoribosylamine. 5-Phosphoribosylamine + Diphosphate + L-Glutamate <=> L-Glutamine + 5-Phospho-alpha-D-ribose 1-diphosphate + H2O (R01072, EC 2.4.2.14). Catalysed by amidophosphoribosyltransferase: ANIA_10837.
(2) 5-Phosphoribosylamine => 5'-Phosphoribosylglycinamide. ATP + 5-Phosphoribosylamine + Glycine <=> ADP + Orthophosphate + 5'-Phosphoribosylglycinamide (R04144, EC 6.3.4.13). Catalysed by phosphoribosylamine--glycine ligase / phosphoribosylformylglycinamidine cyclo-ligase: ANIA_06541.
(3) 5'-Phosphoribosylglycinamide => 5'-Phosphoribosyl-N-formylglycinamide. 10-Formyltetrahydrofolate + 5'-Phosphoribosylglycinamide <=> Tetrahydrofolate + 5'-Phosphoribosyl-N-formylglycinamide (R04325, EC 2.1.2.2). Catalysed by phosphoribosylglycinamide formyltransferase: ANIA_10753.
(4) 5'-Phosphoribosyl-N-formylglycinamide => 2-(Formamido)-N1-(5'-phosphoribosyl)acetamidine. ATP + 5'-Phosphoribosyl-N-formylglycinamide + L-Glutamine + H2O <=> ADP + Orthophosphate + 2-(Formamido)-N1-(5'-phosphoribosyl)acetamidine + L-Glutamate (R04463, EC 6.3.5.3). Catalysed by phosphoribosylformylglycinamidine synthase: ANIA_08121.
(5) 2-(Formamido)-N1-(5'-phosphoribosyl)acetamidine => Aminoimidazole ribotide. ATP + 2-(Formamido)-N1-(5'-phosphoribosyl)acetamidine <=> ADP + Orthophosphate + Aminoimidazole ribotide (R04208, EC 6.3.3.1). Catalysed by phosphoribosylamine--glycine ligase / phosphoribosylformylglycinamidine cyclo-ligase: ANIA_06541.
(6) Aminoimidazole ribotide => 5-Carboxyamino-1-(5-phospho-D-ribosyl)imidazole. Reaction R07404. No gene is listed for this step.
(7) 5-Carboxyamino-1-(5-phospho-D-ribosyl)imidazole <=> 1-(5-Phospho-D-ribosyl)-5-amino-4-imidazolecarboxylate. Reaction R07405. No gene is listed for this step.
* Alternative to steps 6-7: Aminoimidazole ribotide <=> 1-(5-Phospho-D-ribosyl)-5-amino-4-imidazolecarboxylate. 1-(5-Phospho-D-ribosyl)-5-amino-4-imidazolecarboxylate <=> Aminoimidazole ribotide + CO2 (R04209, EC 4.1.1.21). Catalysed by phosphoribosylaminoimidazole carboxylase: ANIA_03626.
(8) 1-(5-Phospho-D-ribosyl)-5-amino-4-imidazolecarboxylate <=> 1-(5'-Phosphoribosyl)-5-amino-4-(N-succinocarboxamide)-imidazole. ATP + 1-(5-Phospho-D-ribosyl)-5-amino-4-imidazolecarboxylate + L-Aspartate <=> ADP + Orthophosphate + 1-(5'-Phosphoribosyl)-5-amino-4-(N-succinocarboxamide)-imidazole (R04591, EC 6.3.2.6). Catalysed by phosphoribosylaminoimidazole-succinocarboxamide synthase: ANIA_04739.
(9) 1-(5'-Phosphoribosyl)-5-amino-4-(N-succinocarboxamide)-imidazole <=> 1-(5'-Phosphoribosyl)-5-amino-4-imidazolecarboxamide. 1-(5'-Phosphoribosyl)-5-amino-4-(N-succinocarboxamide)-imidazole <=> Fumarate + 1-(5'-Phosphoribosyl)-5-amino-4-imidazolecarboxamide (R04559, EC 4.3.2.2). Catalysed by adenylosuccinate lyase: ANIA_06209.
(10) 1-(5'-Phosphoribosyl)-5-amino-4-imidazolecarboxamide => 1-(5'-Phosphoribosyl)-5-formamido-4-imidazolecarboxamide. 10-Formyltetrahydrofolate + 1-(5'-Phosphoribosyl)-5-amino-4-imidazolecarboxamide <=> Tetrahydrofolate + 1-(5'-Phosphoribosyl)-5-formamido-4-imidazolecarboxamide (R04560, EC 2.1.2.3). Catalysed by phosphoribosylaminoimidazolecarboxamide formyltransferase / IMP cyclohydrolase: ANIA_04464.
(11) 1-(5'-Phosphoribosyl)-5-formamido-4-imidazolecarboxamide <=> IMP. IMP + H2O <=> 1-(5'-Phosphoribosyl)-5-formamido-4-imidazolecarboxamide (R01127, EC 3.5.4.10). Catalysed by phosphoribosylaminoimidazolecarboxamide formyltransferase / IMP cyclohydrolase: ANIA_04464.

## Adenine ribonucleotide biosynthesis, IMP => ADP,ATP (module M00049, complete in this genome)
(1) IMP => N6-(1,2-Dicarboxyethyl)-AMP. GTP + IMP + L-Aspartate <=> GDP + Orthophosphate + N6-(1,2-Dicarboxyethyl)-AMP (R01135, EC 6.3.4.4). Catalysed by adenylosuccinate synthase: ANIA_00893.
(2) N6-(1,2-Dicarboxyethyl)-AMP => AMP. N6-(1,2-Dicarboxyethyl)-AMP <=> Fumarate + AMP (R01083, EC 4.3.2.2). Catalysed by adenylosuccinate lyase: ANIA_06209.
(3) AMP <=> ADP. ATP + AMP <=> 2 ADP (R00127, EC 2.7.4.3). Catalysed by adenylate kinase: ANIA_05122; adenylate kinase: ANIA_08860. Alternatively: Nucleoside triphosphate + AMP <=> NDP + ADP (R00333, EC 2.7.4.10). Catalysed by nucleoside-triphosphate--adenylate kinase: ANIA_00259.
(4) ADP <=> ATP. ATP + NDP <=> ADP + Nucleoside triphosphate (R00331, EC 2.7.4.6). Catalysed by nucleoside-diphosphate kinase: ANIA_08216.

## Deoxyribonucleotide biosynthesis, ADP/GDP/CDP/UDP => dATP/dGTP/dCTP/dUTP (module M00053, complete in this genome)
(1) ADP => dADP. dADP + Thioredoxin disulfide + H2O <=> Thioredoxin + ADP (R02017, EC 1.17.4.1). Catalysed by ribonucleoside-diphosphate reductase subunit M1: ANIA_04380; ribonucleoside-diphosphate reductase subunit M2: ANIA_00067.
(2) dADP <=> dATP. ATP + dADP <=> ADP + dATP (R01137, EC 2.7.4.6). Catalysed by nucleoside-diphosphate kinase: ANIA_08216.
(3) New starting compound: GDP => dGDP. dGDP + Thioredoxin disulfide + H2O <=> GDP + Thioredoxin (R02019, EC 1.17.4.1). Catalysed by ribonucleoside-diphosphate reductase subunit M1: ANIA_04380; ribonucleoside-diphosphate reductase subunit M2: ANIA_00067.
(4) dGDP <=> dGTP. ATP + dGDP <=> ADP + dGTP (R01857, EC 2.7.4.6). Catalysed by nucleoside-diphosphate kinase: ANIA_08216.
(5) New starting compound: CDP => dCDP. dCDP + Thioredoxin disulfide + H2O <=> Thioredoxin + CDP (R02024, EC 1.17.4.1). Catalysed by ribonucleoside-diphosphate reductase subunit M1: ANIA_04380; ribonucleoside-diphosphate reductase subunit M2: ANIA_00067.
(6) dCDP => dCTP. ATP + dCDP <=> ADP + dCTP (R02326, EC 2.7.4.6). Catalysed by nucleoside-diphosphate kinase: ANIA_08216.
(7) New starting compound: UDP => dUDP. dUDP + Thioredoxin disulfide + H2O <=> Thioredoxin + UDP (R02018, EC 1.17.4.1). Catalysed by ribonucleoside-diphosphate reductase subunit M1: ANIA_04380; ribonucleoside-diphosphate reductase subunit M2: ANIA_00067.
(8) dUDP => dUTP. ATP + dUDP <=> ADP + dUTP (R02331, EC 2.7.4.6). Catalysed by nucleoside-diphosphate kinase: ANIA_08216.

## Adenine ribonucleotide degradation, AMP => Urate (module M00958, partly present)
(1) AMP => IMP. Reaction R00181. No gene is listed for this step.
(2) IMP => Inosine. IMP + H2O <=> Inosine + Orthophosphate (R01126, EC 3.1.3.99, 3.1.3.-). Catalysed by IMP and pyridine-specific 5'-nucleotidase: ANIA_03222.
(3) From the substrate of step 1: AMP => Adenosine. Reaction R00183. No gene is listed for this step.
(4) Adenosine => Inosine. Adenosine + H2O <=> Inosine + Ammonia (R01560, EC 3.5.4.4). Catalysed by adenosine deaminase CECR1: ANIA_02494, ANIA_05492.
(5) Inosine <=> Hypoxanthine. Inosine + Orthophosphate <=> Hypoxanthine + alpha-D-Ribose 1-phosphate (R01863, EC 2.4.2.1). Catalysed by purine-nucleoside phosphorylase: ANIA_06490.
(6) Hypoxanthine => Xanthine. Hypoxanthine + NAD+ + H2O <=> Xanthine + NADH + H+ (R01768, EC 1.17.1.4). Catalysed by xanthine dehydrogenase/oxidase: hxA (ANIA_05613), ANIA_09178. Alternatively: Hypoxanthine + Oxygen + H2O <=> Xanthine + Hydrogen peroxide (R01769, EC 1.17.3.2). Catalysed by xanthine dehydrogenase/oxidase: hxA, ANIA_09178.
(7) Xanthine => Urate. Xanthine + NAD+ + H2O <=> Urate + NADH + H+ (R02103, EC 1.17.1.4). Catalysed by xanthine dehydrogenase/oxidase: hxA, ANIA_09178. Alternatively: Xanthine + H2O + Oxygen <=> Urate + Hydrogen peroxide (R02107, EC 1.17.3.2). Catalysed by xanthine dehydrogenase/oxidase: hxA, ANIA_09178.

## Purine degradation, xanthine => urea (module M00546, partly present)
(1) Xanthine => Urate. Reaction R02103 (hxA, ANIA_09178), as in step 7 of module M00958. Alternatively: Reaction R02107 (hxA, ANIA_09178), as in step 7 of module M00958.
(2) Urate => 5-Hydroxyisourate. Urate + Oxygen + H2O <=> 5-Hydroxyisourate + Hydrogen peroxide (R02106, EC 1.7.3.3). Catalysed by urate oxidase: ANIA_09470.
(3) 5-Hydroxyisourate => 5-Hydroxy-2-oxo-4-ureido-2,5-dihydro-1H-imidazole-5-carboxylate. 5-Hydroxyisourate + H2O <=> 5-Hydroxy-2-oxo-4-ureido-2,5-dihydro-1H-imidazole-5-carboxylate (R06601, EC 3.5.2.17). Catalysed by 5-hydroxyisourate hydrolase: ANIA_02910.
(4) 5-Hydroxy-2-oxo-4-ureido-2,5-dihydro-1H-imidazole-5-carboxylate => (S)-Allantoin. Reaction R06604. No gene is listed for this step.
(5) (S)-Allantoin <=> Allantoate. (S)-Allantoin + H2O <=> Allantoate (R02425, EC 3.5.2.5). Catalysed by allantoinase: ANIA_04603.
(6) Allantoate <=> Urea. Allantoate + H2O <=> (S)-Ureidoglycolate + Urea (R02422, EC 3.5.3.4). Catalysed by allantoicase: ANIA_03104.

## Guanine ribonucleotide degradation, GMP => Urate (module M00959, partly present)
(1) GMP => Guanosine. Reaction R01227. No gene is listed for this step.
(2) Guanosine <=> Guanine. Guanosine + Orthophosphate <=> Guanine + alpha-D-Ribose 1-phosphate (R02147, EC 2.4.2.1). Catalysed by purine-nucleoside phosphorylase: ANIA_06490.
(3) Guanine => Xanthine. Guanine + H2O <=> Xanthine + Ammonia (R01676, EC 3.5.4.3). Catalysed by guanine deaminase: ANIA_06815.
(4) Xanthine => Urate. Reaction R02103 (hxA, ANIA_09178), as in step 7 of module M00958. Alternatively: Reaction R02107 (hxA, ANIA_09178), as in step 7 of module M00958.

## Guanine ribonucleotide biosynthesis, IMP => GDP,GTP (module M00050, partly present)
(1) IMP => Xanthosine 5'-phosphate. Reaction R01130. No gene is listed for this step.
(2) Xanthosine 5'-phosphate => GMP. ATP + Xanthosine 5'-phosphate + Ammonia <=> AMP + Diphosphate + GMP (R01230, EC 6.3.5.2). Catalysed by GMP synthase (glutamine-hydrolysing): ANIA_05566. Alternatively: ATP + Xanthosine 5'-phosphate + L-Glutamine + H2O <=> AMP + Diphosphate + GMP + L-Glutamate (R01231, EC 6.3.5.2). Catalysed by GMP synthase (glutamine-hydrolysing): ANIA_05566.
(3) GMP <=> GDP. Reaction R00332. No gene is listed for this step.
(4) GDP <=> GTP. ATP + GDP <=> ADP + GTP (R00330, EC 2.7.4.6). Catalysed by nucleoside-diphosphate kinase: ANIA_08216.

## Further reactions
* D-Ribose 5-phosphate => 5-Phospho-alpha-D-ribose 1-diphosphate. ATP + D-Ribose 5-phosphate <=> AMP + 5-Phospho-alpha-D-ribose 1-diphosphate (R01049, EC 2.7.6.1). Catalysed by ribose-phosphate pyrophosphokinase: ANIA_01965, ANIA_03169, ANIA_06711.
* 1-(5'-Phosphoribosyl)-5-amino-4-imidazolecarboxamide <=> 5-Amino-4-imidazolecarboxyamide. 1-(5'-Phosphoribosyl)-5-amino-4-imidazolecarboxamide + Diphosphate <=> 5-Amino-4-imidazolecarboxyamide + 5-Phospho-alpha-D-ribose 1-diphosphate (R04378, EC 2.4.2.7). Catalysed by adenine phosphoribosyltransferase: ANIA_09083.
* Adenine => Hypoxanthine. Adenine + H2O <=> Hypoxanthine + Ammonia (R01244, EC 3.5.4.2). Catalysed by adenine deaminase: ANIA_06078.
* Adenine <=> Deoxyadenosine. Deoxyadenosine + Orthophosphate <=> Adenine + 2-Deoxy-D-ribose 1-phosphate (R02557, EC 2.4.2.1). Catalysed by purine-nucleoside phosphorylase: ANIA_06490.
* dAMP <=> dADP. ATP + dAMP <=> ADP + dADP (R01547, EC 2.7.4.3). Catalysed by adenylate kinase: ANIA_05122; adenylate kinase: ANIA_08860.
* dAMP <=> Deoxyadenosine. dAMP + H2O <=> Deoxyadenosine + Orthophosphate (R02088, EC 3.1.3.89). Catalysed by 5'-deoxynucleotidase: ANIA_06188.
* Deoxyadenosine => Deoxyinosine. Deoxyadenosine + H2O <=> Deoxyinosine + Ammonia (R02556, EC 3.5.4.4). Catalysed by adenosine deaminase CECR1: ANIA_02494, ANIA_05492.
* Deoxyinosine <=> Hypoxanthine. Deoxyinosine + Orthophosphate <=> Hypoxanthine + 2-Deoxy-D-ribose 1-phosphate (R02748, EC 2.4.2.1). Catalysed by purine-nucleoside phosphorylase: ANIA_06490.
* Adenine => 8-Hydroxyadenine. Adenine + NAD+ + H2O <=> 8-Hydroxyadenine + NADH + H+ (R12987, EC 1.17.1.4). Catalysed by xanthine dehydrogenase/oxidase: hxA, ANIA_09178.
* 8-Hydroxyadenine => 2,8-Dihydroxyadenine. 8-Hydroxyadenine + NAD+ + H2O <=> 2,8-Dihydroxyadenine + NADH + H+ (R12988, EC 1.17.1.4). Catalysed by xanthine dehydrogenase/oxidase: hxA, ANIA_09178.
* 8-Hydroxyadenine => 2,8-Dihydroxyadenine. 8-Hydroxyadenine + H2O + Oxygen <=> 2,8-Dihydroxyadenine + Hydrogen peroxide (R12990, EC 1.17.3.2). Catalysed by xanthine dehydrogenase/oxidase: hxA, ANIA_09178.
* Adenine => 8-Hydroxyadenine. Adenine + H2O + Oxygen <=> 8-Hydroxyadenine + Hydrogen peroxide (R12989, EC 1.17.3.2). Catalysed by xanthine dehydrogenase/oxidase: hxA, ANIA_09178.
* AMP <=> Adenine. AMP + Diphosphate <=> Adenine + 5-Phospho-alpha-D-ribose 1-diphosphate (R00190, EC 2.4.2.7). Catalysed by adenine phosphoribosyltransferase: ANIA_09083.
* Adenosine <=> AMP. ATP + Adenosine <=> ADP + AMP (R00185, EC 2.7.1.20). Catalysed by adenosine kinase: ANIA_02272.
* Adenosine <=> Adenine. Adenosine + Orthophosphate <=> Adenine + alpha-D-Ribose 1-phosphate (R01561, EC 2.4.2.1). Catalysed by purine-nucleoside phosphorylase: ANIA_06490.
* Xanthosine <=> Xanthine. Xanthosine + Orthophosphate <=> Xanthine + alpha-D-Ribose 1-phosphate (R02297, EC 2.4.2.1). Catalysed by purine-nucleoside phosphorylase: ANIA_06490.
* (S)-Ureidoglycolate <=> Urea + Glyoxylate. (S)-Ureidoglycolate <=> Glyoxylate + Urea (R00776, EC 4.3.2.3). Catalysed by ureidoglycolate lyase: ANIA_01480.
* Urea => HCO3- + Ammonia. Urea + 2 H2O <=> HCO3- + 2 Ammonia (R13420, EC 3.5.1.5). Catalysed by urease: ANIA_10079.
* ADP => AMP. ADP + H2O <=> AMP + Orthophosphate (R00122, EC 3.6.1.5). Catalysed by Golgi apyrase: ANIA_00210.
* ADP => P1,P4-Bis(5'-adenosyl)tetraphosphate. ADP + ATP <=> Orthophosphate + P1,P4-Bis(5'-adenosyl)tetraphosphate (R00126, EC 2.7.7.53). Catalysed by sulfate adenylyltransferase (ADP) / ATP adenylyltransferase: ANIA_01498.
* ATP => ADP. ATP + H2O <=> ADP + Orthophosphate (R00086, EC 3.6.1.5). Catalysed by Golgi apyrase: ANIA_00210.
* ATP => 3',5'-Cyclic AMP. ATP <=> 3',5'-Cyclic AMP + Diphosphate (R00089, EC 4.6.1.1). Catalysed by adenylate cyclase: cyaA (ANIA_03913).
* GDP => GMP. GDP + H2O <=> GMP + Orthophosphate (R00328, EC 3.6.1.5). Catalysed by Golgi apyrase: ANIA_00210.
* dGTP => dGMP. dGTP + H2O <=> dGMP + Diphosphate (R01855, EC 3.6.1.-). Catalysed by XTP/dITP diphosphohydrolase: ANIA_08861.
* dGMP <=> Deoxyguanosine. dGMP + H2O <=> Deoxyguanosine + Orthophosphate (R01968, EC 3.1.3.89). Catalysed by 5'-deoxynucleotidase: ANIA_06188.
* N6-Succino-2-amino-2'-deoxyadenylate => dZMP. N6-Succino-2-amino-2'-deoxyadenylate <=> dZMP + Fumarate (R12851, EC 4.3.2.2). Catalysed by adenylosuccinate lyase: ANIA_06209.
* dZDP => dZTP. dZDP + ATP <=> dZTP + ADP (R12853, EC 2.7.4.6). Catalysed by nucleoside-diphosphate kinase: ANIA_08216.
* Deoxyguanosine <=> Guanine. Deoxyguanosine + Orthophosphate <=> Guanine + 2-Deoxy-D-ribose 1-phosphate (R01969, EC 2.4.2.1). Catalysed by purine-nucleoside phosphorylase: ANIA_06490.
* GTP => GDP. GTP + H2O <=> GDP + Orthophosphate (R00335, EC 3.6.1.5). Catalysed by Golgi apyrase: ANIA_00210.
* Guanosine 3'-diphosphate 5'-triphosphate <=> Guanosine 3',5'-bis(diphosphate). Guanosine 3'-diphosphate 5'-triphosphate + H2O <=> Guanosine 3',5'-bis(diphosphate) + Orthophosphate (R03409, EC 3.6.1.11). Catalysed by exopolyphosphatase: ANIA_03779.
* GTP => 3',5'-Cyclic GMP. GTP <=> 3',5'-Cyclic GMP + Diphosphate (R00434, EC 4.6.1.1). Catalysed by adenylate cyclase: cyaA.
* P1,P3-Bis(5'-adenosyl) triphosphate => ADP. P1,P3-Bis(5'-adenosyl) triphosphate + H2O <=> ADP + AMP (R00187, EC 3.6.1.29). Catalysed by bis(5'-adenosyl)-triphosphatase: ANIA_06189.
* ITP => IDP. ITP + H2O <=> IDP + Orthophosphate (R00719, EC 3.6.1.5). Catalysed by Golgi apyrase: ANIA_00210.
* IDP <=> ITP. ATP + IDP <=> ADP + ITP (R00722, EC 2.7.4.6). Catalysed by nucleoside-diphosphate kinase: ANIA_08216.
* ITP => IMP. ITP + H2O <=> IMP + Diphosphate (R00720, EC 3.6.1.66). Catalysed by XTP/dITP diphosphohydrolase: ANIA_08861.
* IDP => IMP. IDP + H2O <=> IMP + Orthophosphate (R00961, EC 3.6.1.5). Catalysed by Golgi apyrase: ANIA_00210.
* ADP-ribose => D-Ribose 5-phosphate. ADP-ribose + H2O <=> AMP + D-Ribose 5-phosphate (R01054, EC 3.6.1.13, 3.6.1.-). Catalysed by ADP-ribose diphosphatase: ANIA_07711.
* alpha-D-Ribose 1-phosphate <=> D-Ribose 5-phosphate (R01057, EC 5.4.2.2). Catalysed by phosphoglucomutase: ANIA_02867, ANIA_04591.
* XTP => Xanthosine 5'-phosphate. XTP + H2O <=> Xanthosine 5'-phosphate + Diphosphate (R02720, EC 3.6.1.66). Catalysed by XTP/dITP diphosphohydrolase: ANIA_08861.
* dIDP <=> dITP. ATP + dIDP <=> ADP + dITP (R03530, EC 2.7.4.6). Catalysed by nucleoside-diphosphate kinase: ANIA_08216.
* dITP => 2'-Deoxyinosine 5'-phosphate. dITP + H2O <=> 2'-Deoxyinosine 5'-phosphate + Diphosphate (R03531, EC 3.6.1.66). Catalysed by XTP/dITP diphosphohydrolase: ANIA_08861.
* Sulfate => Adenylyl sulfate. ATP + Sulfate <=> Diphosphate + Adenylyl sulfate (R00529, EC 2.7.7.4). Catalysed by sulfate adenylyltransferase: ANIA_04769.
* Adenylyl sulfate => 3'-Phosphoadenylyl sulfate. ATP + Adenylyl sulfate <=> ADP + 3'-Phosphoadenylyl sulfate (R00509, EC 2.7.1.25). Catalysed by adenylylsulfate kinase: ANIA_01194.
* Adenylyl sulfate => P1,P4-Bis(5'-adenosyl)tetraphosphate. Adenylyl sulfate + ATP <=> Sulfate + P1,P4-Bis(5'-adenosyl)tetraphosphate (R01618, EC 2.7.7.53). Catalysed by sulfate adenylyltransferase (ADP) / ATP adenylyltransferase: ANIA_01498.

## Compounds on the reference map, across all species
ATP; ADP; CO2; Ammonia; AMP; GDP; Glycine; DNA; GTP; RNA; Glyoxylate; 3'-Phosphoadenylyl sulfate; Adenosine 3',5'-bisphosphate; Sulfate; L-Glutamine; ITP; Urea; IDP; D-Ribose 5-phosphate; 5-Phospho-alpha-D-ribose 1-diphosphate; IMP; dATP; GMP; Adenine; Carbamoyl phosphate; dADP; Oxalate; Adenosine; Adenylyl sulfate; Guanine; Hypoxanthine; dGTP; HCO3-; Inosine; ADP-ribose; Deoxyguanosine; dAMP; dGDP; dGMP; Urate; Xanthine; Guanosine; Allantoate; Deoxyadenosine; 3',5'-Cyclic AMP; (S)-Ureidoglycolate; alpha-D-Ribose 1-phosphate; Xanthosine 5'-phosphate; XTP; Oxalureate; 3',5'-Cyclic GMP; Guanosine 3',5'-bis(diphosphate); P1,P4-Bis(5'-adenosyl)tetraphosphate; P1,P4-Bis(5'-guanosyl) tetraphosphate; dIDP; dITP; 3'-AMP; Oxamate; Xanthosine; (S)-Ureidoglycine; (R)(-)-Allantoin; (S)-Allantoin; 2',3'-Cyclic AMP; N-Formiminoglycine; 5-Phosphoribosylamine; Aminoimidazole ribotide; Adenosine tetraphosphate; Inosine 5'-tetraphosphate; N6-(1,2-Dicarboxyethyl)-AMP; 5'-Phosphoribosylglycinamide; 5-Amino-4-imidazolecarboxyamide; 5'-Phosphoribosyl-N-formylglycinamide; P1,P4-Bis(5'-xanthosyl) tetraphosphate; Guanosine 3'-diphosphate 5'-triphosphate; 2-(Formamido)-N1-(5'-phosphoribosyl)acetamidine; 1-(5'-Phosphoribosyl)-5-amino-4-imidazolecarboxamide; 1-(5'-Phosphoribosyl)-5-formamido-4-imidazolecarboxamide; 1-(5-Phospho-D-ribosyl)-5-amino-4-imidazolecarboxylate; 1-(5'-Phosphoribosyl)-5-amino-4-(N-succinocarboxamide)-imidazole; 5-Aminoimidazole; Deoxyinosine; Urate-3-ribonucleoside; 5-Ureido-4-imidazole carboxylate; 5-Amino-4-imidazole carboxylate; Acetyl adenylate; Guanosine 3'-phosphate; 2',3'-Cyclic GMP; Imidazolone; 2'-Deoxyinosine 5'-phosphate; P1,P3-Bis(5'-adenosyl) triphosphate; 5'-Benzoylphosphoadenosine; 5'-Butyrylphosphoinosine; 5-Hydroxyisourate; 5-Hydroxy-2-oxo-4-ureido-2,5-dihydro-1H-imidazole-5-carboxylate; 5-Carboxyamino-1-(5-phospho-D-ribosyl)imidazole; N6-Succino-2-amino-2'-deoxyadenylate; dZMP; dZDP; dZTP; 8-Hydroxyadenine; 2,8-Dihydroxyadenine

## Modules complete in this genome
* De novo purine biosynthesis, PRPP + glutamine => IMP (M00048)
* Adenine ribonucleotide biosynthesis, IMP => ADP,ATP (M00049)
* Deoxyribonucleotide biosynthesis, ADP/GDP/CDP/UDP => dATP/dGTP/dCTP/dUTP (M00053)
* PRPP biosynthesis, ribose-5P => PRPP (M00005)

## Related pathways
* Pentose phosphate pathway; Arginine biosynthesis; Alanine, aspartate and glutamate metabolism; Glycine, serine and threonine metabolism; Histidine metabolism; Glyoxylate and dicarboxylate metabolism; Thiamine metabolism; Riboflavin metabolism; Folate biosynthesis
